Biotin biosynthesis in Sulfodiicoccus acidiphilus HS-1

Genome GCF_003967175.1 (Crenarchaeota); 3 of 8 orthologous groups present.

- UbiE, Ubiquinone/menaquinone biosynthesis C-methylase UbiE/MenG (COG2226): HS1genome_RS00420 (WP_126449024.1, 239 aa), HS1genome_RS02600 (WP_126449420.1, 211 aa), HS1genome_RS03205 (WP_126449590.1, 225 aa), HS1genome_RS06400 (WP_126450077.1, 185 aa), HS1genome_RS07510 (WP_126450249.1, 179 aa), HS1genome_RS08660 (WP_126450492.1, 261 aa), HS1genome_RS09235 (WP_126450679.1, 223 aa)
- CypX, Cytochrome P450 (COG2124; EC 1.14.14.46): HS1genome_RS08910 (WP_126450570.1, 277 aa), HS1genome_RS10415 (WP_229768211.1, 387 aa)
- BioB, Biotin synthase (COG0502; EC 2.8.1.6): HS1genome_RS10720 (WP_126451050.1, 433 aa)
Not found in this genome: BioW (COG1424), BioF (COG0156), BioA (COG0161), BioD (COG0132), BirA2 (COG0340)
